Motor proteins - Schistosoma mansoni
KEGG pathway smm04814
Organism: Schistosoma mansoni (Eukaryotes > Animals > other Protostomes > Flatworms)
The steps and any description are KEGG's general ones. This genome's genes are matched to them by orthology.
Class: Cellular Processes > Cell motility

Genes
- Smp_064870: putative cytoplasmic dynein intermediate chain 2, (dhic-2) [K10415]
- Smp_180470: cytoplasmic dynein intermediate chain 2, (dhic-2), putative [K10415]
- Smp_130420: dynein light intermediate chain, putative [K10416]
- Smp_130410: dynein light intermediate chain, putative [K10416]
- Smp_143940: putative dynein light intermediate chain [K10416]
- Smp_159340: hypothetical protein [K10417]
- Smp_200180: uncharacterized protein [K10418]
- Smp_040680: putative cytoplasmic dynein light chain [K10418]
- Smp_019310: cytoplasmic dynein light chain, putative [K10418]
- Smp_095480: putative dynein light chain [K10418]
- Smp_174510: putative dynein light chain [K10418]
- Smp_095500: putative dynein light chain [K10418]
- Smp_174520: putative cytoplasmic dynein light chain [K10418]
- Smp_095520: putative dynein light chain [K10418]
- Smp_201060: uncharacterized protein [K10418]
- Smp_125010: Dynein light chain 2, cytoplasmic (Dynein light chain LC8-type 2), putative [K10418]
- Smp_125020: dynein light chain, putative [K10418]
- Smp_005470: cytoplasmic dynein light chain, putative [K10418]
- Smp_114620: dynein light chain, putative [K10418]
- Smp_051400: cytoplasmic dynein light chain, putative [K10418]
- Smp_056780: dynein light chain, putative [K10419]
- Smp_143780: t-complex-associated-testis-expressed 1-related [K10420]
- Smp_153140: ciliary outer arm dynein beta heavy chain-related [K10408]
- Smp_159840: dynein heavy chain, putative [K10408]
- Smp_034920: putative dynein heavy chain [K10408]
- Smp_130810: hypothetical protein [K10408]
- Smp_158760: putative dynein heavy chain [K10408]
- Smp_165820: putative dynein heavy chain [K10408]
- Smp_137550: dynein heavy chain, 3' fragment [K10408]
- Smp_156080: dynein heavy chain, putative [K10408]
- Smp_176300: dynein heavy chain, putative [K10408]
- Smp_212290: dynein heavy chain, putative [K10408]
- Smp_212280: dynein heavy chain, putative [K10408]
- Smp_167040: putative axonemal dynein intermediate chain polypeptide [K10409]
- Smp_103920: axonemal dynein intermediate chain, putative [K11143]
- Smp_136210: putative testis development protein nyd-sp29 [K24722]
- Smp_130710: putative axonemal dynein intermediate chain inner arm i1 [K24723]
- Smp_162140: hypothetical protein [K10410]
- Smp_160330: putative dynein light chain [K10411]
- Smp_030910: putative axonemal dynein light chain [K10412]
- Smp_149200.1: restin-like [K04648]
- Smp_062630: putative dynactin subunit [K10424]
- Smp_136990: putative dynactin subunit 3 (Dynactin light chain p24) [K10425]
- Smp_123165: putative dynactin P62 subunit [K10426]
- Smp_033990: putative dynactin subunit P25 [K10427]
- Smp_133850: hypothetical protein [K10428]
- Smp_072870: actin, putative [K16575]
- Smp_093230: actin-related protein 10, arp10 [K16576]
- Smp_118830: f-actin capping protein alpha, putative [K10364]
- Smp_186650: putative f-actin capping protein beta subunit [K10365]
- Smp_059780: putative rab6-interacting protein 2 (ERC protein 1) [K16756]
- Smp_152620: hook homolog, putative [K16536]
- Smp_016780: putative tubulin alpha chain [K07374]
- Smp_103140: putative alpha tubulin [K07374]
- Smp_090120.1: putative alpha tubulin [K07374]
- Smp_027920: tubulin alpha chain,putative [K07374]
- Smp_103790: putative tubulin alpha chain [K07374]
- Smp_079960: putative tubulin beta chain [K07375]
- Smp_079970: putative tubulin beta chain [K07375]
- Smp_192110: putative tubulin beta chain [K07375]
- Smp_030730: tubulin beta chain,putative [K07375]
- Smp_078040: tubulin beta chain,putative [K07375]
- Smp_034670: putative tubulin gamma chain [K10389]
- Smp_154880: putative tubulin delta chain [K10390]
- Smp_028360: tubulin epsilon chain, putative [K10391]
- Smp_001040: kinesin heavy chain [K10396; EC 5.6.1.3]
- Smp_139760: kinesin-like protein [K10407]
- Smp_000040: kinesin light chain, putative [K10407]
- Smp_132300: putative kif-3 [K10394]
- Smp_035220: putative kif-3 [K20196]
- Smp_127250: kinesin-associated protein, putative [K25388]
- Smp_179050: putative kinesin [K20198]
- Smp_159790: putative kif1 [K10392]
- Smp_137230: kif21, putative [K24185]
- Smp_149260: putative kinesin eg-5 [K10398]
- Smp_137660: putative rabkinesin-6 [K10402]
- Smp_018120: putative kif9 [K10397]
- Smp_197070: putative krp3 [K10397]
- Smp_169360: putative kinesin [K10404]
- Smp_002280: putative kif-2 [K10393]
- Smp_085540.1: myosin heavy chain, putative [K17751]
- Smp_046060.1: putative myosin-10 (Myosin heavy chain, nonmuscle IIb) (Nonmuscle myosin heavy chain IIb) (NMMHC II-b) (NMMHC-IIB) (Cellular myosin heavy chain, type B) (Nonmuscle myosin heavy chain-B) (NMMHC-B) [K10352]
- Smp_062250.1: myosin light chain, putative [K12751]
- Smp_132670.1: myosin regulatory light chain, putative [K12757]
- Smp_199400: myosin regulatory light chain 2 smooth muscle,putative [K12757]
- Smp_155610: Calmodulin-5/6/7/8 (CaM-5/6/7/8), putative [K12042]
- Smp_179810: troponin t, invertebrate, putative [K12046]
- Smp_044010.1: putative tropomyosin [K10373]
- Smp_031770.1: putative tropomyosin [K10373]
